ADP-L-glycero-beta-D-manno-heptose biosynthesis in Klebsiella terrigena

Class: Nucleotide-sugar biosynthesis. Proteins placed by automatic annotation (unreviewed entries).

Sub-pathway: ADP-L-glycero-beta-D-manno-heptose from D-glycero-beta-D-manno-heptose 7-phosphate
Step 2 of 4: D-glycero-beta-D-manno-heptose 1,7-bisphosphate 7-phosphatase (EC 3.1.3.82). Genes: gmhB (NCTC9997_05054, A0A485B4H3)
  D-glycero-beta-D-manno-heptose 1,7-bisphosphate + H2O = D-glycero-beta-D-manno-heptose 1-phosphate + phosphate [RHEA:28518]
Step 3 of 4: D-glycero-beta-D-manno-heptose 1-phosphate adenylyltransferase (EC 2.7.7.70); D-glycero-beta-D-manno-heptose-7-phosphate kinase (EC 2.7.1.167). Genes: hldE (NCTC9997_01011, A0A1V2BLY9)
  D-glycero-beta-D-manno-heptose 1-phosphate + ATP + H(+) = ADP-D-glycero-beta-D-manno-heptose + diphosphate [RHEA:27465]
  D-glycero-beta-D-manno-heptose 7-phosphate + ATP = D-glycero-beta-D-manno-heptose 1,7-bisphosphate + ADP + H(+) [RHEA:27473]
Step 4 of 4: ADP-glyceromanno-heptose 6-epimerase (EC 5.1.3.20). Genes: hldD (NCTC9997_00455, A0A1V2BNG7)
  ADP-D-glycero-beta-D-manno-heptose = ADP-L-glycero-beta-D-manno-heptose [RHEA:17577]
